A KEGG organism pathway
Organism: Pseudomonas wenzhouensis (Prokaryotes > Bacteria > other Gammaproteobacteria > Pseudomonas)
Genes are placed on KEGG's reference pathway by orthology. The organism may not use every step.

Reaction sequence 1
1) 5-Phospho-alpha-D-ribose 1-diphosphate <=> 1-(5-Phospho-D-ribosyl)-ATP. 1-(5-Phospho-D-ribosyl)-ATP + Diphosphate <=> ATP + 5-Phospho-alpha-D-ribose 1-diphosphate (R01071, EC 2.4.2.17). Catalysed by ATP phosphoribosyltransferase: J7655_04160; ATP phosphoribosyltransferase regulatory subunit: J7655_03215.
2) 1-(5-Phospho-D-ribosyl)-ATP => Phosphoribosyl-AMP. 1-(5-Phospho-D-ribosyl)-ATP + H2O <=> Phosphoribosyl-AMP + Diphosphate (R04035, EC 3.6.1.31). Catalysed by phosphoribosyl-ATP pyrophosphohydrolase: J7655_02635.
3) Phosphoribosyl-AMP => 5-(5-Phospho-D-ribosylaminoformimino)-1-(5-phosphoribosyl)-imidazole-4-carboxamide. Phosphoribosyl-AMP + H2O <=> 5-(5-Phospho-D-ribosylaminoformimino)-1-(5-phosphoribosyl)-imidazole-4-carboxamide (R04037, EC 3.5.4.19). Catalysed by phosphoribosyl-AMP cyclohydrolase: hisI (J7655_02640).
4) 5-(5-Phospho-D-ribosylaminoformimino)-1-(5-phosphoribosyl)-imidazole-4-carboxamide <=> N-(5'-Phospho-D-1'-ribulosylformimino)-5-amino-1-(5''-phospho-D-ribosyl)-4-imidazolecarboxamide (R04640, EC 5.3.1.16). Catalysed by phosphoribosylformimino-5-aminoimidazole carboxamide ribotide isomerase: hisA (J7655_20170).
5) N-(5'-Phospho-D-1'-ribulosylformimino)-5-amino-1-(5''-phospho-D-ribosyl)-4-imidazolecarboxamide => D-erythro-1-(Imidazol-4-yl)glycerol 3-phosphate. N-(5'-Phospho-D-1'-ribulosylformimino)-5-amino-1-(5''-phospho-D-ribosyl)-4-imidazolecarboxamide + L-Glutamine <=> D-erythro-1-(Imidazol-4-yl)glycerol 3-phosphate + 1-(5'-Phosphoribosyl)-5-amino-4-imidazolecarboxamide + L-Glutamate (R04558, EC 4.3.2.10). Catalysed by imidazole glycerol-phosphate synthase subunit HisF: hisF (J7655_20165); imidazole glycerol-phosphate synthase subunit HisH: hisH (J7655_20180).
6) D-erythro-1-(Imidazol-4-yl)glycerol 3-phosphate => 3-(Imidazol-4-yl)-2-oxopropyl phosphate. D-erythro-1-(Imidazol-4-yl)glycerol 3-phosphate <=> 3-(Imidazol-4-yl)-2-oxopropyl phosphate + H2O (R03457, EC 4.2.1.19). Catalysed by imidazoleglycerol-phosphate dehydratase: hisB (J7655_20185).
7) 3-(Imidazol-4-yl)-2-oxopropyl phosphate <=> L-Histidinol phosphate. L-Histidinol phosphate + 2-Oxoglutarate <=> 3-(Imidazol-4-yl)-2-oxopropyl phosphate + L-Glutamate (R03243, EC 2.6.1.9). Catalysed by histidinol-phosphate aminotransferase: J7655_04170, J7655_08170.
8) L-Histidinol phosphate => L-Histidinol. L-Histidinol phosphate + H2O <=> L-Histidinol + Orthophosphate (R03013, EC 3.1.3.15). Catalysed by histidinol-phosphatase: J7655_06315, J7655_19975.
9) L-Histidinol => L-Histidinal. L-Histidinol + NAD+ <=> L-Histidinal + NADH + H+ (R03012, EC 1.1.1.23). Catalysed by histidinol dehydrogenase: hisD (J7655_04165).
10) L-Histidinal => L-Histidine. L-Histidinal + H2O + NAD+ <=> L-Histidine + NADH + H+ (R01163, EC 1.1.1.23). Catalysed by histidinol dehydrogenase: hisD.

Reaction sequence 2 (genes listed for only part of it)
1) L-Histidine => Urocanate. L-Histidine <=> Urocanate + Ammonia (R01168, EC 4.3.1.3). Catalysed by histidine ammonia-lyase: hutH (J7655_19250).
2) Urocanate => 4-Imidazolone-5-propanoate. 4-Imidazolone-5-propanoate <=> Urocanate + H2O (R02914, EC 4.2.1.49). Catalysed by urocanate hydratase: hutU (J7655_19255).
3) 4-Imidazolone-5-propanoate => N-Formimino-L-glutamate. 4-Imidazolone-5-propanoate + H2O <=> N-Formimino-L-glutamate (R02288, EC 3.5.2.7). Catalysed by imidazolonepropionase: J7655_19265.
4) N-Formimino-L-glutamate => N-Formyl-L-glutamate. Reaction R02286. No gene is listed for this step.
5) N-Formyl-L-glutamate => L-Glutamate. Reaction R00525. No gene is listed for this step.
* Alternative to steps 4-5: N-Formimino-L-glutamate => L-Glutamate. N-Formimino-L-glutamate + H2O <=> L-Glutamate + Formamide (R02285, EC 3.5.3.8). Catalysed by formiminoglutamase: J7655_19260.

Further reactions
* L-Glutamate + L-Cysteine => gamma-L-Glutamyl-L-cysteine. ATP + L-Glutamate + L-Cysteine <=> ADP + Orthophosphate + gamma-L-Glutamyl-L-cysteine (R00894, EC 6.3.2.2). Catalysed by glutamate---cysteine ligase: J7655_02075.
* Imidazole-4-acetaldehyde => Imidazole-4-acetate. Imidazole-4-acetaldehyde + NAD+ + H2O <=> Imidazole-4-acetate + NADH + H+ (R04065, EC 1.2.1.3). Catalysed by aldehyde dehydrogenase (NAD+): J7655_09480.

This pathway is Histidine metabolism - Pseudomonas wenzhouensis.
KEGG pathway pwz00340
Class: Metabolism > Amino acid metabolism

Modules complete in this genome
* Histidine biosynthesis, PRPP => histidine (M00026)
* Histidine degradation, histidine => N-formiminoglutamate => glutamate (M00045)
